A KEGG organism pathway
Organism: Methanobrevibacter intestini G0370_i3
Genes are placed on KEGG's reference pathway by orthology. The organism may not use every step.
Only part of this genome's gene assignments is listed here.

## Reactions
- L-Phenylalanine <=> Phenylpyruvate. L-Phenylalanine + 2-Oxoglutarate <=> Phenylpyruvate + L-Glutamate (R00694, EC 2.6.1.9). Catalysed by histidinol-phosphate aminotransferase: hisC (ACMC9J_05965).

Name of this pathway: Tropane, piperidine and pyridine alkaloid biosynthesis - Methanobrevibacter intestini G0370_i3
KEGG pathway mine00960
Class: Metabolism > Biosynthesis of other secondary metabolites
